# Pentose phosphate pathway - Methylovorus glucosotrophus
KEGG pathway mei00030
Organism: Methylovorus glucosotrophus (Prokaryotes > Bacteria > Betaproteobacteria > Methylovorus)
The steps and any description are KEGG's general ones. This genome's genes are matched to them by orthology.
Class: Metabolism > Carbohydrate metabolism

Pentose phosphate pathway (Pentose phosphate cycle) (module M00004, complete in this genome):
(1) beta-D-Glucose 6-phosphate => D-Glucono-1,5-lactone 6-phosphate. beta-D-Glucose 6-phosphate + NADP+ <=> D-Glucono-1,5-lactone 6-phosphate + NADPH + H+ (R02736, EC 1.1.1.363, 1.1.1.49). Catalysed by glucose-6-phosphate 1-dehydrogenase: Msip34_1093. Alternatively: beta-D-Glucose 6-phosphate + NAD+ <=> D-Glucono-1,5-lactone 6-phosphate + NADH + H+ (R10907, EC 1.1.1.363). Catalysed by glucose-6-phosphate 1-dehydrogenase: Msip34_1093.
(2) D-Glucono-1,5-lactone 6-phosphate => 6-Phospho-D-gluconate. D-Glucono-1,5-lactone 6-phosphate + H2O <=> 6-Phospho-D-gluconate (R02035, EC 3.1.1.31). Catalysed by 6-phosphogluconolactonase: Msip34_1095.
(3) 6-Phospho-D-gluconate => D-Ribulose 5-phosphate. 6-Phospho-D-gluconate + NADP+ <=> D-Ribulose 5-phosphate + CO2 + NADPH + H+ (R01528, EC 1.1.1.44). Catalysed by 6-phosphogluconate dehydrogenase: Msip34_1094. Alternatively: 6-Phospho-D-gluconate + NAD+ <=> D-Ribulose 5-phosphate + CO2 + NADH + H+ (R10221, EC 1.1.1.343). Catalysed by 6-phosphogluconate dehydrogenase: Msip34_1094.
(4) D-Ribulose 5-phosphate <=> D-Xylulose 5-phosphate (R01529, EC 5.1.3.1). Catalysed by ribulose-phosphate 3-epimerase: Msip34_2516.
(5) From the product of step 3: D-Ribulose 5-phosphate <=> D-Ribose 5-phosphate. D-Ribose 5-phosphate <=> D-Ribulose 5-phosphate (R01056, EC 5.3.1.6). Catalysed by ribose 5-phosphate isomerase A: Msip34_1138, Msip34_0164.
(6) D-Ribose 5-phosphate + D-Xylulose 5-phosphate <=> Sedoheptulose 7-phosphate + D-Glyceraldehyde 3-phosphate. Sedoheptulose 7-phosphate + D-Glyceraldehyde 3-phosphate <=> D-Ribose 5-phosphate + D-Xylulose 5-phosphate (R01641, EC 2.2.1.1). Catalysed by transketolase: Msip34_0483.
(7) Sedoheptulose 7-phosphate + D-Glyceraldehyde 3-phosphate <=> D-Erythrose 4-phosphate + D-Fructose 6-phosphate (R08575, EC 2.2.1.2). Catalysed by transaldolase: Msip34_1499.
(8) D-Erythrose 4-phosphate + D-Xylulose 5-phosphate <=> D-Fructose 6-phosphate + D-Glyceraldehyde 3-phosphate. D-Fructose 6-phosphate + D-Glyceraldehyde 3-phosphate <=> D-Erythrose 4-phosphate + D-Xylulose 5-phosphate (R01067, EC 2.2.1.1). Catalysed by transketolase: Msip34_0483.
(9) D-Fructose 6-phosphate <=> alpha-D-Glucose 6-phosphate. alpha-D-Glucose 6-phosphate <=> D-Fructose 6-phosphate (R13199, EC 5.3.1.9). Catalysed by glucose-6-phosphate isomerase: Msip34_1269.
(10) alpha-D-Glucose 6-phosphate <=> beta-D-Glucose 6-phosphate (R02739, EC 5.3.1.9). Catalysed by glucose-6-phosphate isomerase: Msip34_1269.

Entner-Doudoroff pathway, glucose-6P => glyceraldehyde-3P + pyruvate (module M00008, complete in this genome):
(1) beta-D-Glucose 6-phosphate => D-Glucono-1,5-lactone 6-phosphate. Reaction R02736 (Msip34_1093), as in step 1 of module M00004.
(2) D-Glucono-1,5-lactone 6-phosphate => 6-Phospho-D-gluconate. Reaction R02035 (Msip34_1095), as in step 2 of module M00004.
(3) 6-Phospho-D-gluconate => 2-Dehydro-3-deoxy-6-phospho-D-gluconate. 6-Phospho-D-gluconate <=> 2-Dehydro-3-deoxy-6-phospho-D-gluconate + H2O (R02036, EC 4.2.1.12). Catalysed by phosphogluconate dehydratase: Msip34_1897.
(4) 2-Dehydro-3-deoxy-6-phospho-D-gluconate <=> D-Glyceraldehyde 3-phosphate + Pyruvate (R05605, EC 4.1.2.14). Catalysed by 2-dehydro-3-deoxyphosphogluconate aldolase / (4S)-4-hydroxy-2-oxoglutarate aldolase: Msip34_1896.

Pentose phosphate pathway, archaea, fructose-6P => ribose-5P (module M00580, complete in this genome):
(1) D-Fructose 6-phosphate <=> D-arabino-Hex-3-ulose 6-phosphate. D-arabino-Hex-3-ulose 6-phosphate <=> D-Fructose 6-phosphate (R05339, EC 5.3.1.27). Catalysed by 6-phospho-3-hexuloisomerase: Msip34_1497.
(2) D-arabino-Hex-3-ulose 6-phosphate <=> D-Ribulose 5-phosphate. D-Ribulose 5-phosphate + Formaldehyde <=> D-arabino-Hex-3-ulose 6-phosphate (R05338, EC 4.1.2.43). Catalysed by 3-hexulose-6-phosphate synthase: Msip34_0268.
(3) D-Ribulose 5-phosphate <=> D-Ribose 5-phosphate. Reaction R01056 (Msip34_1138, Msip34_0164), as in step 5 of module M00004.

Further reactions:
  D-Fructose 1,6-bisphosphate <=> D-Glyceraldehyde 3-phosphate. D-Fructose 1,6-bisphosphate <=> Glycerone phosphate + D-Glyceraldehyde 3-phosphate (R01068, EC 4.1.2.13). Catalysed by fructose-bisphosphate aldolase, class II: Msip34_0487.
  D-Ribose 5-phosphate <=> 5-Phospho-alpha-D-ribose 1-diphosphate. ATP + D-Ribose 5-phosphate <=> AMP + 5-Phospho-alpha-D-ribose 1-diphosphate (R01049, EC 2.7.6.1). Catalysed by ribose-phosphate pyrophosphokinase: Msip34_2011.
  alpha-D-Glucose 6-phosphate <=> beta-D-Fructose 6-phosphate (R02740, EC 5.3.1.9). Catalysed by glucose-6-phosphate isomerase: Msip34_1269.
  D-Glucono-1,5-lactone => D-Gluconic acid. D-Glucono-1,5-lactone + H2O <=> D-Gluconic acid (R01519, EC 3.1.1.17). Catalysed by gluconolactonase: Msip34_0903.
  alpha-D-Ribose 1-phosphate <=> D-Ribose 5-phosphate (R01057, EC 5.4.2.2). Catalysed by phosphoglucomutase: Msip34_0822; phosphomannomutase / phosphoglucomutase: Msip34_0827.

Modules complete in this genome:
  Pentose phosphate pathway (Pentose phosphate cycle) (M00004)
  PRPP biosynthesis, ribose-5P => PRPP (M00005)
  Pentose phosphate pathway, oxidative phase, glucose-6P => ribulose-5P (M00006)
  Pentose phosphate pathway, non-oxidative phase, fructose-6P => ribose-5P (M00007)
  Entner-Doudoroff pathway, glucose-6P => glyceraldehyde-3P + pyruvate (M00008)
  Pentose phosphate pathway, archaea, fructose-6P => ribose-5P (M00580)
